Pyruvate fermentation to lactate in Anaerospora hongkongensis

Class: Fermentation. Proteins placed by automatic annotation (unreviewed entries).

Sub-pathway: (S)-lactate from pyruvate
Step 1 of 1: L-lactate dehydrogenase (EC 1.1.1.27). Genes: EV210_10576 (A0A4R1Q7W9)
  (S)-lactate + NAD(+) = pyruvate + NADH + H(+) [RHEA:23444]
